# Chloroalkane and chloroalkene degradation - Pantoea eucalypti
KEGG pathway pey00625
Organism: Pantoea eucalypti (Prokaryotes > Bacteria > Enterobacteria > Pantoea)
Derived from the reference map by orthology, which does not show that the pathway is active here.
Class: Metabolism > Xenobiotics biodegradation and metabolism

Reactions
- Formaldehyde => Formate. Formaldehyde + NAD+ + H2O <=> Formate + NADH + H+ (R00604, EC 1.2.1.46). Catalysed by glutathione-independent formaldehyde dehydrogenase: EE896_19835.
- Chloroacetaldehyde => Chloroacetic acid. Chloroacetaldehyde + NAD+ + H2O <=> Chloroacetic acid + NADH + H+ (R05286, EC 1.2.1.3). Catalysed by aldehyde dehydrogenase (NAD+): EE896_07280.
- Chloroacetic acid => Glycolate. Chloroacetic acid + H2O <=> Glycolate + Hydrochloric acid (R05287, EC 3.8.1.2). Catalysed by 2-haloacid dehalogenase: EE896_07285, EE896_21570.
- trans-3-Chloro-2-propene-1-ol => trans-3-Chloroallyl aldehyde. trans-3-Chloro-2-propene-1-ol + NAD+ <=> trans-3-Chloroallyl aldehyde + NADH + H+ (R05233, EC 1.1.1.1). Catalysed by S-(hydroxymethyl)glutathione dehydrogenase / alcohol dehydrogenase: EE896_06520; acetaldehyde dehydrogenase / alcohol dehydrogenase: adhE (EE896_08755); alcohol dehydrogenase, propanol-preferring: adhP (EE896_08315).
- trans-3-Chloroallyl aldehyde => trans-3-Chloroacrylic acid. trans-3-Chloroallyl aldehyde + H2O <=> trans-3-Chloroacrylic acid + 2 H+ (R05237, EC 1.2.1.3). Catalysed by aldehyde dehydrogenase (NAD+): EE896_07280.
- cis-3-Chloro-2-propene-1-ol => cis-3-Chloroallyl aldehyde. cis-3-Chloro-2-propene-1-ol + NAD+ <=> cis-3-Chloroallyl aldehyde + NADH + H+ (R05234, EC 1.1.1.1). Catalysed by S-(hydroxymethyl)glutathione dehydrogenase / alcohol dehydrogenase: EE896_06520; acetaldehyde dehydrogenase / alcohol dehydrogenase: adhE; alcohol dehydrogenase, propanol-preferring: adhP.
- cis-3-Chloroallyl aldehyde => cis-3-Chloroacrylic acid. cis-3-Chloroallyl aldehyde + H2O <=> cis-3-Chloroacrylic acid + 2 H+ (R05238, EC 1.2.1.3). Catalysed by aldehyde dehydrogenase (NAD+): EE896_07280.
